Cysteine and methionine metabolism - Streptomyces leeuwenhoekii
KEGG pathway sle00270
Organism: Streptomyces leeuwenhoekii (Prokaryotes > Bacteria > Actinomycetota > Streptomyces)
Projected from a reference pathway through KEGG orthologs, so not all of it need apply to this organism.
Class: Metabolism > Amino acid metabolism

## Methionine biosynthesis, aspartate => homoserine => methionine (module M00017, complete in this genome)
1. L-Aspartate => 4-Phospho-L-aspartate. ATP + L-Aspartate <=> ADP + 4-Phospho-L-aspartate (R00480, EC 2.7.2.4). Catalysed by aspartate kinase: sle_33510.
2. 4-Phospho-L-aspartate => L-Aspartate 4-semialdehyde. L-Aspartate 4-semialdehyde + Orthophosphate + NADP+ <=> 4-Phospho-L-aspartate + NADPH + H+ (R02291, EC 1.2.1.11). Catalysed by aspartate-semialdehyde dehydrogenase: sle_45970, sle_33500.
3. L-Aspartate 4-semialdehyde <=> L-Homoserine. L-Homoserine + NAD+ <=> L-Aspartate 4-semialdehyde + NADH + H+ (R01773, EC 1.1.1.3). Catalysed by homoserine dehydrogenase: sle_23070. Alternatively: L-Homoserine + NADP+ <=> L-Aspartate 4-semialdehyde + NADPH + H+ (R01775, EC 1.1.1.3). Catalysed by homoserine dehydrogenase: sle_23070.
4. L-Homoserine <=> O-Succinyl-L-homoserine. Succinyl-CoA + L-Homoserine <=> CoA + O-Succinyl-L-homoserine (R01777, EC 2.3.1.46). Catalysed by homoserine O-acetyltransferase/O-succinyltransferase: sle_03600.
5. O-Succinyl-L-homoserine => L-Cystathionine. O-Succinyl-L-homoserine + L-Cysteine <=> L-Cystathionine + Succinate (R03260, EC 2.5.1.48). Catalysed by cystathionine gamma-synthase: sle_27290.
6. From the product of step 3: L-Homoserine => O-Phospho-L-homoserine. ATP + L-Homoserine <=> ADP + O-Phospho-L-homoserine (R01771, EC 2.7.1.39). Catalysed by homoserine kinase: sle_23050.
7. O-Phospho-L-homoserine => L-Cystathionine. Reaction R13363. No gene is listed for this step.
8. L-Cystathionine => L-Homocysteine. L-Cystathionine + H2O <=> L-Homocysteine + Ammonia + Pyruvate (R01286, EC 4.4.1.13). Catalysed by cysteine-S-conjugate beta-lyase: sle_05040.
9. L-Homocysteine => L-Methionine. 5-Methyltetrahydrofolate + L-Homocysteine <=> Tetrahydrofolate + L-Methionine (R00946, EC 2.1.1.13). Catalysed by 5-methyltetrahydrofolate--homocysteine methyltransferase: sle_54600.

## Methionine degradation (module M00035, complete in this genome)
1. L-Methionine => S-Adenosyl-L-methionine. Orthophosphate + Diphosphate + S-Adenosyl-L-methionine <=> ATP + L-Methionine + H2O (R00177, EC 2.5.1.6). Catalysed by S-adenosylmethionine synthetase: sle_56330, sle_00980.
2. S-Adenosyl-L-methionine => S-Adenosyl-L-homocysteine. S-Adenosyl-L-methionine + DNA cytosine <=> S-Adenosyl-L-homocysteine + 5-Methylcytosine in DNA (R04858, EC 2.1.1.37). Catalysed by DNA (cytosine-5)-methyltransferase 1: sle_24170, sle_34350, sle1_028, sle_43970, sle_43980.
3. S-Adenosyl-L-homocysteine => L-Homocysteine. S-Adenosyl-L-homocysteine + H2O <=> Adenosine + L-Homocysteine (R00192, EC 3.13.2.1). Catalysed by adenosylhomocysteinase: sle_42580.
4. L-Serine + L-Homocysteine => L-Cystathionine. L-Serine + L-Homocysteine <=> L-Cystathionine + H2O (R01290, EC 4.2.1.22). Catalysed by cystathionine beta-synthase: sle_41970.

## Methionine salvage pathway (module M00034, partly present)
1. L-Methionine => S-Adenosyl-L-methionine. Reaction R00177 (sle_56330, sle_00980), as in step 1 of module M00035.
2. S-Adenosyl-L-methionine => S-Adenosylmethioninamine. S-Adenosyl-L-methionine + H+ <=> S-Adenosylmethioninamine + CO2 (R00178, EC 4.1.1.50). Catalysed by S-adenosylmethionine decarboxylase: sle_00900.
3. S-Adenosylmethioninamine => 5'-Methylthioadenosine. S-Adenosylmethioninamine + Putrescine <=> 5'-Methylthioadenosine + Spermidine (R01920, EC 2.5.1.16). Catalysed by spermidine synthase: sle_33850.
4. 5'-Methylthioadenosine => 5-Methylthio-D-ribose. 5'-Methylthioadenosine + H2O <=> Adenine + 5-Methylthio-D-ribose (R01401, EC 3.2.2.9). Catalysed by adenosylhomocysteine nucleosidase: sle_22260.
5. 5-Methylthio-D-ribose => S-Methyl-5-thio-D-ribose 1-phosphate. Reaction R04143. No gene is listed for this step.
  Alternative to steps 4-5: 5'-Methylthioadenosine => S-Methyl-5-thio-D-ribose 1-phosphate. 5'-Methylthioadenosine + Orthophosphate <=> Adenine + S-Methyl-5-thio-D-ribose 1-phosphate (R01402, EC 2.4.2.28). Catalysed by 5'-methylthioadenosine phosphorylase: sle_00970, sle_40960; purine-nucleoside/S-methyl-5'-thioadenosine phosphorylase / adenosine deaminase: sle_50600.
6. S-Methyl-5-thio-D-ribose 1-phosphate <=> S-Methyl-5-thio-D-ribulose 1-phosphate (R04420, EC 5.3.1.23). Catalysed by methylthioribose-1-phosphate isomerase: sle_42680, sle_00890.
7. S-Methyl-5-thio-D-ribulose 1-phosphate => 2,3-Diketo-5-methylthiopentyl-1-phosphate. S-Methyl-5-thio-D-ribulose 1-phosphate <=> 2,3-Diketo-5-methylthiopentyl-1-phosphate + H2O (R07392, EC 4.2.1.109). Catalysed by methylthioribulose-1-phosphate dehydratase: sle_00940.
8. 2,3-Diketo-5-methylthiopentyl-1-phosphate => 2-Hydroxy-3-keto-5-methylthiopentenyl-1-phosphate. Reaction R07393. No gene is listed for this step.
9. 2-Hydroxy-3-keto-5-methylthiopentenyl-1-phosphate => 1,2-Dihydroxy-5-(methylthio)pent-1-en-3-one. Reaction R07394. No gene is listed for this step.
  Alternative to steps 8-9: 2,3-Diketo-5-methylthiopentyl-1-phosphate => 1,2-Dihydroxy-5-(methylthio)pent-1-en-3-one. 2,3-Diketo-5-methylthiopentyl-1-phosphate + H2O <=> 1,2-Dihydroxy-5-(methylthio)pent-1-en-3-one + Orthophosphate (R07395, EC 3.1.3.77). Catalysed by enolase-phosphatase E1: sle_00950.
10. 1,2-Dihydroxy-5-(methylthio)pent-1-en-3-one => 4-Methylthio-2-oxobutanoic acid. 1,2-Dihydroxy-5-(methylthio)pent-1-en-3-one + Oxygen <=> 4-Methylthio-2-oxobutanoic acid + Formate (R07364, EC 1.13.11.54). Catalysed by 1,2-dihydroxy-3-keto-5-methylthiopentene dioxygenase: sle_00880.
11. 4-Methylthio-2-oxobutanoic acid => L-Methionine. Reaction R07396 or R12507. No gene is listed for this step.

## Further reactions
  S-Adenosyl-L-homocysteine => S-Ribosyl-L-homocysteine. S-Adenosyl-L-homocysteine + H2O <=> S-Ribosyl-L-homocysteine + Adenine (R00194, EC 3.2.2.9). Catalysed by adenosylhomocysteine nucleosidase: sle_22260.
  L-Cystathionine <=> L-Cysteine. L-Cystathionine + H2O <=> L-Cysteine + Ammonia + 2-Oxobutanoate (R01001, EC 4.4.1.1). Catalysed by cystathionine gamma-lyase: sle_36370.
  O-Acetyl-L-serine + Hydrogen sulfide => L-Cysteine. O-Acetyl-L-serine + Hydrogen sulfide <=> L-Cysteine + Acetate (R00897, EC 2.5.1.47). Catalysed by cysteine synthase: sle_60720.
  L-Methionine => Methanethiol. L-Methionine + H2O <=> Methanethiol + Ammonia + 2-Oxobutanoate (R00654, EC 4.4.1.11). Catalysed by methionine-gamma-lyase: sle_58030.
  Methanethiol => L-Methionine. O-Acetyl-L-homoserine + Methanethiol <=> L-Methionine + Acetate (R00651, EC 2.5.1.49). Catalysed by O-acetylhomoserine (thiol)-lyase: sle_03610.
  5'-Methylthioadenosine => 5'-S-Methyl-5'-thioinosine. 5'-Methylthioadenosine + H2O <=> 5'-S-Methyl-5'-thioinosine + Ammonia (R09660, EC 3.5.4.31). Catalysed by 5-methylthioadenosine/S-adenosylhomocysteine deaminase: sle_51560.
  1,2-Dihydroxy-5-(methylthio)pent-1-en-3-one => 3-(Methylthio)propanoate. 1,2-Dihydroxy-5-(methylthio)pent-1-en-3-one + Oxygen <=> 3-(Methylthio)propanoate + Formate + CO (R07363, EC 1.13.11.53). Catalysed by 1,2-dihydroxy-3-keto-5-methylthiopentene dioxygenase: sle_00880.
  L-Homocysteine => L-Methionine. S-Methyl-L-methionine + L-Homocysteine <=> 2 L-Methionine (R11063, EC 2.1.1.10). Catalysed by homocysteine S-methyltransferase: sle_15450.
  S-Inosyl-L-homocysteine => S-Adenosyl-L-homocysteine. S-Adenosyl-L-homocysteine + H2O <=> S-Inosyl-L-homocysteine + Ammonia (R00193, EC 3.5.4.28). Catalysed by 5-methylthioadenosine/S-adenosylhomocysteine deaminase: sle_51560.
  L-Homoserine => O-Acetyl-L-homoserine. Acetyl-CoA + L-Homoserine <=> CoA + O-Acetyl-L-homoserine (R01776, EC 2.3.1.31). Catalysed by homoserine O-acetyltransferase/O-succinyltransferase: sle_03600.
  O-Acetyl-L-homoserine => L-Homocysteine. O-Acetyl-L-homoserine + Hydrogen sulfide <=> L-Homocysteine + Acetate (R01287, EC 2.5.1.49). Catalysed by O-acetylhomoserine (thiol)-lyase: sle_03610.
  O-Acetyl-L-homoserine => L-Homocysteine. O-Acetyl-L-homoserine + Thiosulfate + Thioredoxin + H+ <=> L-Homocysteine + Sulfite + Thioredoxin disulfide + Acetate (R02026). Catalysed by cystathionine gamma-synthase: sle_27290; O-acetylhomoserine (thiol)-lyase: sle_03610.
  O-Acetyl-L-homoserine => L-Cystathionine. O-Acetyl-L-homoserine + L-Cysteine <=> L-Cystathionine + Acetate (R03217, EC 2.5.1.48). Catalysed by cystathionine gamma-synthase: sle_27290.
  O-Succinyl-L-homoserine => 2-Oxobutanoate. O-Succinyl-L-homoserine + H2O <=> 2-Oxobutanoate + Succinate + Ammonia (R00999, EC 2.5.1.48). Catalysed by cystathionine gamma-synthase: sle_27290.
  2-Oxobutanoate <=> (S)-2-Aminobutanoate. (S)-2-Aminobutanoate + 2-Oxoglutarate <=> 2-Oxobutanoate + L-Glutamate (R10991, EC 2.6.1.42). Catalysed by branched-chain amino acid aminotransferase: sle_55630, sle_21300.
  (S)-2-Aminobutanoate => gamma-L-Glutamyl-L-2-aminobutyrate. ATP + L-Glutamate + (S)-2-Aminobutanoate <=> ADP + Orthophosphate + gamma-L-Glutamyl-L-2-aminobutyrate (R10993, EC 6.3.2.2). Catalysed by glutamate---cysteine ligase: sle_06830.
  O-Succinyl-L-homoserine => L-Homocysteine. O-Succinyl-L-homoserine + Hydrogen sulfide <=> L-Homocysteine + Succinate (R01288, EC 2.5.1.48). Catalysed by cystathionine gamma-synthase: sle_27290.
  L-Cysteine <=> Pyruvate. L-Cysteine + H2O <=> Hydrogen sulfide + Pyruvate + Ammonia (R00782, EC 4.4.1.1, 4.4.1.13). Catalysed by cystathionine gamma-lyase: sle_36370; cysteine-S-conjugate beta-lyase: sle_05040.
  3-Sulfino-L-alanine => 3-Sulfinylpyruvate. 3-Sulfino-L-alanine + 2-Oxoglutarate <=> 3-Sulfinylpyruvate + L-Glutamate (R02619, EC 2.6.1.1). Catalysed by aspartate aminotransferase: sle_29920.
  Mercaptopyruvate => Pyruvate. Mercaptopyruvate + Thioredoxin <=> Hydrogen sulfide + Pyruvate + Thioredoxin disulfide (R03105, EC 2.8.1.2). Catalysed by thiosulfate/3-mercaptopyruvate sulfurtransferase: sle_38210, sle_18320.
  L-Cysteine <=> Mercaptopyruvate. L-Cysteine + 2-Oxoglutarate <=> Mercaptopyruvate + Glutamate (R00896, EC 2.6.1.1). Catalysed by aspartate aminotransferase: sle_29920.
  L-Cysteate <=> 3-Sulfopyruvate. L-Cysteate + 2-Oxoglutarate <=> 3-Sulfopyruvate + L-Glutamate (R02433, EC 2.6.1.1). Catalysed by aspartate aminotransferase: sle_29920.
  L-Cystine => Thiocysteine. L-Cystine + H2O <=> Pyruvate + Ammonia + Thiocysteine (R02408, EC 4.4.1.1, 4.4.1.13). Catalysed by cystathionine gamma-lyase: sle_36370; cysteine-S-conjugate beta-lyase: sle_05040.
  L-Serine => Dehydroalanine. L-Serine <=> Dehydroalanine + H2O (R00590, EC 4.3.1.17). Catalysed by L-serine dehydratase: sle_21870.
  O-Phospho-L-serine <=> 3-Phosphonooxypyruvate. O-Phospho-L-serine + 2-Oxoglutarate <=> 3-Phosphonooxypyruvate + L-Glutamate (R04173, EC 2.6.1.52). Catalysed by phosphoserine aminotransferase: sle_39670.
  3-Phosphonooxypyruvate <=> 3-Phospho-D-glycerate. 3-Phospho-D-glycerate + NAD+ <=> 3-Phosphonooxypyruvate + NADH + H+ (R01513, EC 1.1.1.95). Catalysed by D-3-phosphoglycerate dehydrogenase / 2-oxoglutarate reductase: sle_21440.
  O-Phospho-L-serine => L-Cysteine. O-Phospho-L-serine + Hydrogen sulfide <=> L-Cysteine + Orthophosphate (R07274, EC 2.5.1.47). Catalysed by cysteine synthase: sle_60720.
  O-Phospho-L-serine => S-Sulfo-L-cysteine. O-Phospho-L-serine + Thiosulfate <=> S-Sulfo-L-cysteine + Orthophosphate (R12092, EC 2.8.5.1). Catalysed by S-sulfo-L-cysteine synthase (3-phospho-L-serine-dependent): sle_13800.
  1-Aminocyclopropane-1-carboxylate => 2-Oxobutanoate. 1-Aminocyclopropane-1-carboxylate + H2O <=> 2-Oxobutanoate + Ammonia (R00997, EC 3.5.99.7). Catalysed by 1-aminocyclopropane-1-carboxylate deaminase: sle_24920.
  (2R)-3-Sulfolactate <=> 3-Sulfopyruvate. (2R)-3-Sulfolactate + NAD+ <=> 3-Sulfopyruvate + NADH + H+ (R07136, EC 1.1.1.37). Catalysed by malate dehydrogenase: sle_28550.

## Modules complete in this genome
  Methionine degradation (M00035)
  Cysteine biosynthesis, homocysteine + serine => cysteine (M00338)
  Methionine biosynthesis, aspartate => homoserine => methionine (M00017)
